# Biotin metabolism - Streptomyces mobaraensis
KEGG pathway smob00780
Organism: Streptomyces mobaraensis (Prokaryotes > Bacteria > Actinomycetota > Streptomyces)
Projected from a reference pathway through KEGG orthologs, so not all of it need apply to this organism.
Only part of this genome's gene assignments is listed here.
Class: Metabolism > Metabolism of cofactors and vitamins

Biotin (vitamin H or vitamin B7) is the essential cofactor of biotin-dependent carboxylases, such as pyruvate carboxylase and acetyl-CoA carboxylase. Mammals cannot synthesize biotin, while in bacteria, fungi, and plants it is synthesized from pimelate thioester through different pathways. In E. coli and many organisms, pimelate thioester is derived from malonyl-ACP. The pathway starts with the methylation to malonyl-ACP methyl ester, followed by the fatty acid chain elongation cycle to form pimeloyl-ACP methyl ester, which is then demethylated to form pimeloyl-ACP. Pimeloyl-ACP is converted to biotin through the final four steps in the biotin bicyclic ring assembly, which are conserved among biotin-producing organisms. In B. subtilis, biotin is derived from pimeloyl-ACP formed by oxidative cleavage of long-chain acyl-ACPs. Some bacteria synthesize biotin from pimeloyl-CoA derived from pimelate. Biotin is covalently attached to biotin-dependent carboxylase by biotin protein ligase, also known as holocarboxylase synthase in mammals, to form an active holocarboxylase. After degradation of the biotinylated carboxylase into biocytin, it is further degraded by biotinidase to release free biotin, which is recycled in holocarboxylase synthesis. Biotin is catabolized by beta-oxidation of the valeric acid side chain or oxidation of sulfur in the heterocyclic ring.

## Biotin biosynthesis, pimeloyl-ACP/CoA => biotin (module M00123, complete in this genome)
1. Pimeloyl-[acyl-carrier protein] => 8-Amino-7-oxononanoate. Pimeloyl-[acyl-carrier protein] + L-Alanine <=> 8-Amino-7-oxononanoate + Acyl-carrier protein + CO2 (R10124, EC 2.3.1.47). Catalysed by 8-amino-7-oxononanoate synthase: J7W19_30265.
2. New starting compound: Pimeloyl-CoA => 8-Amino-7-oxononanoate. Pimeloyl-CoA + L-Alanine <=> 8-Amino-7-oxononanoate + CoA + CO2 (R03210, EC 2.3.1.47). Catalysed by 8-amino-7-oxononanoate synthase: J7W19_30265.
3. 8-Amino-7-oxononanoate => 7,8-Diaminononanoate. S-Adenosyl-L-methionine + 8-Amino-7-oxononanoate <=> S-Adenosyl-4-methylthio-2-oxobutanoate + 7,8-Diaminononanoate (R03231, EC 2.6.1.62). Catalysed by adenosylmethionine---8-amino-7-oxononanoate aminotransferase: J7W19_30255.
4. 7,8-Diaminononanoate => Dethiobiotin. ATP + 7,8-Diaminononanoate + CO2 <=> ADP + Orthophosphate + Dethiobiotin (R03182, EC 6.3.3.3). Catalysed by dethiobiotin synthetase: bioD (J7W19_30250).
5. Dethiobiotin => Biotin. Dethiobiotin + Sulfur donor + 2 S-Adenosyl-L-methionine + 2 e- + 2 H+ <=> Biotin + 2 L-Methionine + 2 5'-Deoxyadenosine (R01078, EC 2.8.1.6). Catalysed by biotin synthase: bioB (J7W19_30260).

## Pimeloyl-ACP biosynthesis, BioC-BioH pathway, malonyl-ACP => pimeloyl-ACP (module M00572, partly present)
1. Malonyl-[acyl-carrier protein] => Malonyl-[acp] methyl ester. Reaction R09543.
2. Malonyl-[acp] methyl ester => 3-Ketoglutaryl-[acp] methyl ester. Malonyl-[acp] methyl ester + Malonyl-[acyl-carrier protein] <=> 3-Ketoglutaryl-[acp] methyl ester + CO2 + Acyl-carrier protein (R10115, EC 2.3.1.179). Catalysed by 3-oxoacyl-[acyl-carrier-protein] synthase II: J7W19_02375, J7W19_02380, J7W19_05565, fabF (J7W19_09865), J7W19_25935, J7W19_28575.
3. 3-Ketoglutaryl-[acp] methyl ester => 3-Hydroxyglutaryl-[acp] methyl ester. 3-Ketoglutaryl-[acp] methyl ester + NADPH + H+ <=> 3-Hydroxyglutaryl-[acp] methyl ester + NADP+ (R10116, EC 1.1.1.100). Catalysed by 3-oxoacyl-[acyl-carrier protein] reductase: fabG (J7W19_02400), fabG (J7W19_04035), J7W19_06310, fabG (J7W19_06965), J7W19_07045, J7W19_21260, J7W19_25910, J7W19_30880.
4. 3-Hydroxyglutaryl-[acp] methyl ester => Enoylglutaryl-[acp] methyl ester. 3-Hydroxyglutaryl-[acp] methyl ester <=> Enoylglutaryl-[acp] methyl ester + H2O (R10117, EC 4.2.1.59). Catalysed by 3-hydroxyacyl-[acyl-carrier-protein] dehydratase: fabZ (J7W19_25920).
5. Enoylglutaryl-[acp] methyl ester => Glutaryl-[acp] methyl ester. Reaction R10118.
6. Glutaryl-[acp] methyl ester => 3-Ketopimeloyl-[acp] methyl ester. Glutaryl-[acp] methyl ester + Malonyl-[acyl-carrier protein] <=> 3-Ketopimeloyl-[acp] methyl ester + CO2 + Acyl-carrier protein (R10119, EC 2.3.1.179). Catalysed by 3-oxoacyl-[acyl-carrier-protein] synthase II: J7W19_02375, J7W19_02380, J7W19_05565, fabF, J7W19_25935, J7W19_28575.
7. 3-Ketopimeloyl-[acp] methyl ester => 3-Hydroxypimeloyl-[acp] methyl ester. 3-Ketopimeloyl-[acp] methyl ester + NADPH + H+ <=> 3-Hydroxypimeloyl-[acp] methyl ester + NADP+ (R10120, EC 1.1.1.100). Catalysed by 3-oxoacyl-[acyl-carrier protein] reductase: fabG, J7W19_06310, J7W19_07045, J7W19_21260, J7W19_25910, J7W19_30880.
8. 3-Hydroxypimeloyl-[acp] methyl ester => Enoylpimeloyl-[acp] methyl ester. 3-Hydroxypimeloyl-[acp] methyl ester <=> Enoylpimeloyl-[acp] methyl ester + H2O (R10121, EC 4.2.1.59). Catalysed by 3-hydroxyacyl-[acyl-carrier-protein] dehydratase: fabZ.
9. Enoylpimeloyl-[acp] methyl ester => Pimeloyl-[acyl-carrier protein] methyl ester. Reaction R10122.
10. Pimeloyl-[acyl-carrier protein] methyl ester => Pimeloyl-[acyl-carrier protein]. Reaction R09725.

## Further reactions
- 8-Amino-7-(carboxyamino)nonanoate => Dethiobiotin. 8-Amino-7-(carboxyamino)nonanoate + ATP <=> Dethiobiotin + ADP + Orthophosphate (R12934, EC 6.3.3.3). Catalysed by dethiobiotin synthetase: bioD.
- Biotin => Biotinyl-5'-AMP. ATP + Biotin <=> Diphosphate + Biotinyl-5'-AMP (R01074, EC 6.3.4.15). Catalysed by BirA family transcriptional regulator, biotin operon repressor / biotin---[acetyl-CoA-carboxylase] ligase: J7W19_20350.
- Biotinyl-5'-AMP => Holo-[carboxylase]. Biotinyl-5'-AMP + Apo-[carboxylase] <=> AMP + Holo-[carboxylase] (R05145, EC 6.3.4.15). Catalysed by BirA family transcriptional regulator, biotin operon repressor / biotin---[acetyl-CoA-carboxylase] ligase: J7W19_20350.

## Modules complete in this genome
- Biotin biosynthesis, pimeloyl-ACP/CoA => biotin (M00123)
